Organism: Shewanella psychrophila. Proteins placed by automatic annotation (unreviewed entries).

Sub-pathway: 1,4-dihydroxy-2-naphthoate from chorismate
Step 1 of 7: isochorismate synthase (EC 5.4.4.2). Genes: menF (Sps_00176, A0A1S6HIP5)
  chorismate = isochorismate [RHEA:18985]
Step 2 of 7: 2-succinyl-5-enolpyruvyl-6-hydroxy-3-cyclohexene-1-carboxylic-acid synthase (EC 2.2.1.9). Genes: menD (Sps_00299, A0A1S6HJ40)
  isochorismate + 2-oxoglutarate + H(+) = 5-enolpyruvoyl-6-hydroxy-2-succinyl-cyclohex-3-ene-1-carboxylate + CO2 [RHEA:25593]
Step 6 of 7: 1,4-dihydroxy-2-naphthoyl-CoA synthase (EC 4.1.3.36). Genes: menB (Sps_05641, A0A1S6HZ24)
  2-succinylbenzoyl-CoA + H(+) = 1,4-dihydroxy-2-naphthoyl-CoA + H2O [RHEA:26562]

Pathway: 1,4-dihydroxy-2-naphthoate biosynthesis (quinol/quinone metabolism) in Shewanella psychrophila.
